Organism: Vreelandella zhuhanensis. Proteins placed by automatic annotation (unreviewed entries).

Sub-pathway: phenylpyruvate from prephenate
Step 1 of 1: prephenate dehydratase (EC 4.2.1.51); chorismate mutase (EC 5.4.99.5). Genes: pheA (GPM19_00405, A0A7X3GZA2)
  prephenate + H(+) = 3-phenylpyruvate + CO2 + H2O [RHEA:21648]
  chorismate = prephenate [RHEA:13897]

Pathway: L-phenylalanine biosynthesis (amino-acid biosynthesis) in Vreelandella zhuhanensis.
